Organism: Malus domestica
Source: MapMan bin assignment (PLAZA 5.0)

Genes assigned to this bin (7):
MD04G1025800, MD05G1192500, MD05G1357900, MD09G1119200, MD10G1179000, MD10G1331800, MD17G1110100

MapMan bin: Multi-process regulation > Rop-GTPase regulatory system > guanine nucleotide dissociation inhibitor (RopGDI)
Identifier: 27.4.4
Parent bin: Multi-process regulation > Rop-GTPase regulatory system
